Protein biosynthesis > ribosome biogenesis > large ribosomal subunit (LSU) > LSU proteome > component uL10
Manihot esculenta, MapMan bin assignment (MapMan store resource 540)

Identifier: 17.1.2.1.9
Parent bin: Protein biosynthesis > ribosome biogenesis > large ribosomal subunit (LSU) > LSU proteome

Genes assigned to this bin (3):
- LOC110619438 (60S acidic ribosomal protein P0)
- LOC110621635 (60S acidic ribosomal protein P0-1)
- LOC110625067 (60S acidic ribosomal protein P0)
